A KEGG organism pathway
Organism: Streptomyces hygroscopicus subsp. jinggangensis TL01 (Prokaryotes > Bacteria > Actinomycetota > Streptomyces)
Derived from the reference map by orthology, which does not show that the pathway is active here.

## Reaction sequence 1
(1) Pyruvate + Thiamin diphosphate => 2-(alpha-Hydroxyethyl)thiamine diphosphate. Pyruvate + Thiamin diphosphate <=> 2-(alpha-Hydroxyethyl)thiamine diphosphate + CO2 (R00014, EC 1.2.4.1). Catalysed by pyruvate dehydrogenase E1 component subunit alpha: SHJGH_8522; pyruvate dehydrogenase E1 component subunit beta: SHJGH_8521; pyruvate dehydrogenase E1 component: SHJGH_3427, SHJGH_3629.
(2) 2-(alpha-Hydroxyethyl)thiamine diphosphate + Enzyme N6-(lipoyl)lysine <=> [Dihydrolipoyllysine-residue acetyltransferase] S-acetyldihydrolipoyllysine + Thiamin diphosphate (R03270, EC 1.2.4.1). Catalysed by pyruvate dehydrogenase E1 component subunit alpha: SHJGH_8522; pyruvate dehydrogenase E1 component subunit beta: SHJGH_8521; pyruvate dehydrogenase E1 component: SHJGH_3427, SHJGH_3629.
(3) [Dihydrolipoyllysine-residue acetyltransferase] S-acetyldihydrolipoyllysine => Acetyl-CoA + Enzyme N6-(dihydrolipoyl)lysine. Acetyl-CoA + Enzyme N6-(dihydrolipoyl)lysine <=> CoA + [Dihydrolipoyllysine-residue acetyltransferase] S-acetyldihydrolipoyllysine (R02569, EC 2.3.1.12). Catalysed by pyruvate dehydrogenase E2 component (dihydrolipoyllysine-residue acetyltransferase): SHJGH_2222, SHJGH_3425, SHJGH_8520.
- Alternative to steps 1-3: Pyruvate => Acetyl-CoA. Pyruvate + CoA + NAD+ <=> Acetyl-CoA + CO2 + NADH + H+ (R00209, EC 1.2.1.104). Catalysed by pyruvate dehydrogenase E1 component subunit alpha: SHJGH_8522; pyruvate dehydrogenase E1 component subunit beta: SHJGH_8521; pyruvate dehydrogenase E1 component: SHJGH_3427, SHJGH_3629; dihydrolipoyl dehydrogenase: SHJGH_0613, SHJGH_2227, SHJGH_3424, SHJGH_6917; pyruvate dehydrogenase E2 component (dihydrolipoyllysine-residue acetyltransferase): SHJGH_2222, SHJGH_3425, SHJGH_8520.
(4) Enzyme N6-(dihydrolipoyl)lysine <=> Enzyme N6-(lipoyl)lysine. Enzyme N6-(dihydrolipoyl)lysine + NAD+ <=> Enzyme N6-(lipoyl)lysine + NADH + H+ (R07618, EC 1.8.1.4). Catalysed by dihydrolipoyl dehydrogenase: SHJGH_0613, SHJGH_2227, SHJGH_3424, SHJGH_6917.

## Reaction sequence 2
(1) Octanoyl-[acp] => [Lipoyl-carrier protein E2]-N6-octanoyl-L-lysine. Octanoyl-[acp] + Lipoyl-carrier protein E2 <=> [Lipoyl-carrier protein E2]-N6-octanoyl-L-lysine + Acyl-carrier protein (R12427, EC 2.3.1.181). Catalysed by lipoyl(octanoyl) transferase: SHJGH_3437.
(2) [Lipoyl-carrier protein E2]-N6-octanoyl-L-lysine => Enzyme N6-(dihydrolipoyl)lysine. [Lipoyl-carrier protein E2]-N6-octanoyl-L-lysine + [Fe-S] cluster scaffold protein carrying a [4Fe-4S]2+ cluster + 2 S-Adenosyl-L-methionine + 2 Reduced [2Fe-2S] ferredoxin + 8 H+ <=> Enzyme N6-(dihydrolipoyl)lysine + [Fe-S] cluster scaffold protein + 2 Hydrogen sulfide + 4 Fe2+ + 2 L-Methionine + 2 5'-Deoxyadenosine + 2 Oxidized [2Fe-2S] ferredoxin (R12423, EC 2.8.1.8). Catalysed by lipoyl synthase: SHJGH_2226, SHJGH_3438.
(3) From the substrate of step 1: Octanoyl-[acp] => [Glycine cleavage system H]-N6-octanoyl-L-lysine. Octanoyl-[acp] + Glycine cleavage system H <=> [Glycine cleavage system H]-N6-octanoyl-L-lysine + Acyl-carrier protein (R12428, EC 2.3.1.181). Catalysed by lipoyl(octanoyl) transferase: SHJGH_3437.
(4) [Glycine cleavage system H]-N6-octanoyl-L-lysine => Dihydrolipoylprotein. [Glycine cleavage system H]-N6-octanoyl-L-lysine + [Fe-S] cluster scaffold protein carrying a [4Fe-4S]2+ cluster + 2 S-Adenosyl-L-methionine + 2 Reduced [2Fe-2S] ferredoxin + 8 H+ <=> Dihydrolipoylprotein + [Fe-S] cluster scaffold protein + 2 Hydrogen sulfide + 4 Fe2+ + 2 L-Methionine + 2 5'-Deoxyadenosine + 2 Oxidized [2Fe-2S] ferredoxin (R12424, EC 2.8.1.8). Catalysed by lipoyl synthase: SHJGH_2226, SHJGH_3438.

## Reaction sequence 3
(1) Glycine + Lipoylprotein <=> [Protein]-S8-aminomethyldihydrolipoyllysine + CO2 (R03425, EC 1.4.4.2). Catalysed by glycine cleavage system P protein (glycine dehydrogenase): SHJGH_2560.
(2) [Protein]-S8-aminomethyldihydrolipoyllysine + Tetrahydrofolate <=> Dihydrolipoylprotein + 5,10-Methylenetetrahydrofolate + Ammonia (R04125, EC 2.1.2.10). Catalysed by glycine cleavage system T protein (aminomethyltransferase): SHJGH_6321.
(3) Dihydrolipoylprotein <=> Lipoylprotein. Dihydrolipoylprotein + NAD+ <=> Lipoylprotein + NADH + H+ (R03815, EC 1.8.1.4). Catalysed by dihydrolipoyl dehydrogenase: SHJGH_0613, SHJGH_2227, SHJGH_3424, SHJGH_6917.
(4) From the substrate of step 2: Glycine + Tetrahydrofolate => Ammonia + 5,10-Methylenetetrahydrofolate. Glycine + Tetrahydrofolate + NAD+ <=> 5,10-Methylenetetrahydrofolate + Ammonia + CO2 + NADH + H+ (R01221, EC 1.4.1.27). Catalysed by glycine cleavage system P protein (glycine dehydrogenase): SHJGH_2560; dihydrolipoyl dehydrogenase: SHJGH_0613, SHJGH_2227, SHJGH_3424, SHJGH_6917; glycine cleavage system T protein (aminomethyltransferase): SHJGH_6321; glycine cleavage system H protein: SHJGH_6320.

## Further reactions
- Links Enzyme N6-(dihydrolipoyl)lysine + 2-Methylpropanoyl-CoA and [Dihydrolipoyllysine-residue (2-methylpropanoyl)transferase] S-(2-methylpropanoyl)dihydrolipoyllysine. 2-Methylpropanoyl-CoA + Enzyme N6-(dihydrolipoyl)lysine <=> CoA + [Dihydrolipoyllysine-residue (2-methylpropanoyl)transferase] S-(2-methylpropanoyl)dihydrolipoyllysine (R02662, EC 2.3.1.168). Catalysed by 2-oxoisovalerate dehydrogenase E2 component (dihydrolipoyl transacylase): SHJGH_5009, SHJGH_5021.
- Links Enzyme N6-(dihydrolipoyl)lysine + (S)-2-Methylbutanoyl-CoA and [Dihydrolipoyllysine-residue (2-methylpropanoyl)transferase] S-(2-methylbutanoyl)dihydrolipoyllysine. (S)-2-Methylbutanoyl-CoA + Enzyme N6-(dihydrolipoyl)lysine <=> CoA + [Dihydrolipoyllysine-residue (2-methylpropanoyl)transferase] S-(2-methylbutanoyl)dihydrolipoyllysine (R03174, EC 2.3.1.168). Catalysed by 2-oxoisovalerate dehydrogenase E2 component (dihydrolipoyl transacylase): SHJGH_5009, SHJGH_5021.
- Links Enzyme N6-(dihydrolipoyl)lysine + 3-Methylbutanoyl-CoA and [Dihydrolipoyllysine-residue (2-methylpropanoyl)transferase] S-(3-methylbutanoyl)dihydrolipoyllysine. 3-Methylbutanoyl-CoA + Enzyme N6-(dihydrolipoyl)lysine <=> CoA + [Dihydrolipoyllysine-residue (2-methylpropanoyl)transferase] S-(3-methylbutanoyl)dihydrolipoyllysine (R04097, EC 2.3.1.168). Catalysed by 2-oxoisovalerate dehydrogenase E2 component (dihydrolipoyl transacylase): SHJGH_5009, SHJGH_5021.
- 2-Oxoglutarate + Thiamin diphosphate => 3-Carboxy-1-hydroxypropyl-ThPP. 2-Oxoglutarate + Thiamin diphosphate <=> 3-Carboxy-1-hydroxypropyl-ThPP + CO2 (R00621, EC 1.2.4.2). Catalysed by multifunctional 2-oxoglutarate metabolism enzyme: SHJGH_6150.
- 3-Carboxy-1-hydroxypropyl-ThPP + Enzyme N6-(lipoyl)lysine <=> [Dihydrolipoyllysine-residue succinyltransferase] S-succinyldihydrolipoyllysine + Thiamin diphosphate (R03316, EC 1.2.4.2). Catalysed by multifunctional 2-oxoglutarate metabolism enzyme: SHJGH_6150.
- Links Thiamin diphosphate + 3-Methyl-2-oxobutanoic acid and 2-Methyl-1-hydroxypropyl-ThPP. 3-Methyl-2-oxobutanoic acid + Thiamin diphosphate <=> 2-Methyl-1-hydroxypropyl-ThPP + CO2 (R07599, EC 1.2.4.4). Catalysed by 2-oxoisovalerate dehydrogenase E1 component subunit alpha: SHJGH_5007, SHJGH_5019; 2-oxoisovalerate dehydrogenase E1 component subunit beta: SHJGH_5008, SHJGH_5020.
- Links 2-Methyl-1-hydroxypropyl-ThPP + Enzyme N6-(lipoyl)lysine and Thiamin diphosphate + [Dihydrolipoyllysine-residue (2-methylpropanoyl)transferase] S-(2-methylpropanoyl)dihydrolipoyllysine. 2-Methyl-1-hydroxypropyl-ThPP + Enzyme N6-(lipoyl)lysine <=> [Dihydrolipoyllysine-residue (2-methylpropanoyl)transferase] S-(2-methylpropanoyl)dihydrolipoyllysine + Thiamin diphosphate (R07600, EC 1.2.4.4). Catalysed by 2-oxoisovalerate dehydrogenase E1 component subunit alpha: SHJGH_5007, SHJGH_5019; 2-oxoisovalerate dehydrogenase E1 component subunit beta: SHJGH_5008, SHJGH_5020.
- Links Thiamin diphosphate + 4-Methyl-2-oxopentanoate and 3-Methyl-1-hydroxybutyl-ThPP. 4-Methyl-2-oxopentanoate + Thiamin diphosphate <=> 3-Methyl-1-hydroxybutyl-ThPP + CO2 (R07601, EC 1.2.4.4). Catalysed by 2-oxoisovalerate dehydrogenase E1 component subunit alpha: SHJGH_5007, SHJGH_5019; 2-oxoisovalerate dehydrogenase E1 component subunit beta: SHJGH_5008, SHJGH_5020.
- Links 3-Methyl-1-hydroxybutyl-ThPP + Enzyme N6-(lipoyl)lysine and Thiamin diphosphate + [Dihydrolipoyllysine-residue (2-methylpropanoyl)transferase] S-(3-methylbutanoyl)dihydrolipoyllysine. 3-Methyl-1-hydroxybutyl-ThPP + Enzyme N6-(lipoyl)lysine <=> [Dihydrolipoyllysine-residue (2-methylpropanoyl)transferase] S-(3-methylbutanoyl)dihydrolipoyllysine + Thiamin diphosphate (R07602, EC 1.2.4.4). Catalysed by 2-oxoisovalerate dehydrogenase E1 component subunit alpha: SHJGH_5007, SHJGH_5019; 2-oxoisovalerate dehydrogenase E1 component subunit beta: SHJGH_5008, SHJGH_5020.
- Links Thiamin diphosphate + (S)-3-Methyl-2-oxopentanoic acid and 2-Methyl-1-hydroxybutyl-ThPP. (S)-3-Methyl-2-oxopentanoic acid + Thiamin diphosphate <=> 2-Methyl-1-hydroxybutyl-ThPP + CO2 (R07603, EC 1.2.4.4). Catalysed by 2-oxoisovalerate dehydrogenase E1 component subunit alpha: SHJGH_5007, SHJGH_5019; 2-oxoisovalerate dehydrogenase E1 component subunit beta: SHJGH_5008, SHJGH_5020.
- Links 2-Methyl-1-hydroxybutyl-ThPP + Enzyme N6-(lipoyl)lysine and Thiamin diphosphate + [Dihydrolipoyllysine-residue (2-methylpropanoyl)transferase] S-(2-methylbutanoyl)dihydrolipoyllysine. 2-Methyl-1-hydroxybutyl-ThPP + Enzyme N6-(lipoyl)lysine <=> [Dihydrolipoyllysine-residue (2-methylpropanoyl)transferase] S-(2-methylbutanoyl)dihydrolipoyllysine + Thiamin diphosphate (R07604, EC 1.2.4.4). Catalysed by 2-oxoisovalerate dehydrogenase E1 component subunit alpha: SHJGH_5007, SHJGH_5019; 2-oxoisovalerate dehydrogenase E1 component subunit beta: SHJGH_5008, SHJGH_5020.
- [Dihydrolipoyllysine-residue succinyltransferase] S-succinyldihydrolipoyllysine => Succinyl-CoA + Enzyme N6-(dihydrolipoyl)lysine. Succinyl-CoA + Enzyme N6-(dihydrolipoyl)lysine <=> CoA + [Dihydrolipoyllysine-residue succinyltransferase] S-succinyldihydrolipoyllysine (R02570, EC 2.3.1.61). Catalysed by multifunctional 2-oxoglutarate metabolism enzyme: SHJGH_6150.
- (R)-Lipoate => Lipoyl-AMP. ATP + (R)-Lipoate <=> Diphosphate + Lipoyl-AMP (R07770, EC 6.3.1.20). Catalysed by lipoate---protein ligase: SHJGH_7169.
- Octanoic acid => [Lipoyl-carrier protein E2]-N6-octanoyl-L-lysine. ATP + Octanoic acid + Lipoyl-carrier protein E2 <=> [Lipoyl-carrier protein E2]-N6-octanoyl-L-lysine + AMP + Diphosphate (R12429, EC 6.3.1.20). Catalysed by lipoate---protein ligase: SHJGH_7169.
- (R)-Lipoate => Lipoylprotein. ATP + (R)-Lipoate + Glycine cleavage system H <=> Lipoylprotein + AMP + Diphosphate (R12433, EC 6.3.1.20). Catalysed by lipoate---protein ligase: SHJGH_7169.
- Dihydrolipoate => Dihydrolipoyl-AMP. ATP + Dihydrolipoate <=> Dihydrolipoyl-AMP + Diphosphate (R12434). Catalysed by lipoate---protein ligase: SHJGH_7169.
- (R)-Lipoate => Enzyme N6-(lipoyl)lysine. ATP + (R)-Lipoate + Lipoyl-carrier protein E2 <=> Enzyme N6-(lipoyl)lysine + AMP + Diphosphate (R12449, EC 6.3.1.20). Catalysed by lipoate---protein ligase: SHJGH_7169.

This pathway is Lipoic acid metabolism - Streptomyces hygroscopicus subsp. jinggangensis TL01.
KEGG pathway sho00785
Class: Metabolism > Metabolism of cofactors and vitamins

## Modules complete in this genome
- Glycine cleavage system (M00621)
- Pyruvate oxidation, pyruvate => acetyl-CoA (M00307)
- Lipoic acid biosynthesis, plants and bacteria, octanoyl-ACP => dihydrolipoyl-E2/H (M00881)
